RNA processing > RNA surveillance > mRNA deadenylation-dependent decay > mRNA deadenylation > CCR4-NOT complex > component NOT2
Saccharum spontaneum, MapMan bin assignment (PLAZA 5.0)

Identifier: 16.4.2.1.2.4
Parent bin: RNA processing > RNA surveillance > mRNA deadenylation-dependent decay > mRNA deadenylation > CCR4-NOT complex

Genes assigned to this bin (5):
Sspon.04G0002290-1A, Sspon.04G0002290-2D, Sspon.07G0007230-1A, Sspon.07G0007230-2C, Sspon.07G0007260-1A
